# Chromatin organisation > chromatin structure > DNA wrapping > histone (H4)

Organism: Sequoiadendron giganteum
Source: MapMan bin assignment (PLAZA 5.0)

Genes assigned to this bin (6):
SEGI_24253, SEGI_35154, SEGI_30164, SEGI_03391, SEGI_09678, SEGI_41409

Identifier: 12.1.1.4
Parent bin: Chromatin organisation > chromatin structure > DNA wrapping
